Organism: Clavibacter tessellarius. Proteins placed by automatic annotation (unreviewed entries).

Sub-pathway: 1-deoxy-D-xylulose 5-phosphate from D-glyceraldehyde 3-phosphate and pyruvate
Step 1 of 1: 1-deoxy-D-xylulose-5-phosphate synthase (EC 2.2.1.7). Genes: dxs (B5P24_12285, A0A225CQP3)
  D-glyceraldehyde 3-phosphate + pyruvate + H(+) = 1-deoxy-D-xylulose 5-phosphate + CO2 [RHEA:12605]

Pathway: 1-deoxy-D-xylulose 5-phosphate biosynthesis (metabolic intermediate biosynthesis) in Clavibacter tessellarius.
